CLEC10A: predicted functional interactions
Reactome functional interaction network. Organism: Homo sapiens.

CLEC10A has a predicted functional interaction (classifier score) with CD1B (0.88), CD1C (0.95), CLEC4C (0.90), JAML (0.89).